RNA processing > organelle machinery > RNA modification > C-to-U RNA editing > PPR-type RNA editing factor activities > RNA editing factor (MEF7)
Eucalyptus grandis, MapMan bin assignment (PLAZA 5.0)

Identifier: 16.11.3.3.4.5
Parent bin: RNA processing > organelle machinery > RNA modification > C-to-U RNA editing > PPR-type RNA editing factor activities

Genes assigned to this bin (1):
- LOC104456604 (putative pentatricopeptide repeat-containing protein At5g09950)
